Ubiquinone biosynthesis in Aphidius gifuensis

Class: Cofactor biosynthesis. Proteins placed by automatic annotation (unreviewed entries).

Member: 2-methoxy-6-polyprenyl-1,4-benzoquinol methylase (EC 2.1.1.201). Genes: coq5 (HCN44_003038, A0A834XJU9)
  a 2-methoxy-6-(all-trans-polyprenyl)benzene-1,4-diol + S-adenosyl-L-methionine = a 5-methoxy-2-methyl-3-(all-trans-polyprenyl)benzene-1,4-diol + S-adenosyl-L-homocysteine + H(+) [RHEA:28286]
Member: 3-demethylubiquinol 3-O-methyltransferase (EC 2.1.1.64); polyprenyldihydroxybenzoate methyltransferase (EC 2.1.1.114). Genes: coq3 (HCN44_000394, A0A835CPG0)
  a 3-demethylubiquinol + S-adenosyl-L-methionine = a ubiquinol + S-adenosyl-L-homocysteine + H(+) [RHEA:44380]
  a 3-demethylubiquinone + S-adenosyl-L-methionine = a ubiquinone + S-adenosyl-L-homocysteine [RHEA:81215]
  a 3,4-dihydroxy-5-(all-trans-polyprenyl)benzoate + S-adenosyl-L-methionine = a 4-hydroxy-3-methoxy-5-(all-trans-polyprenyl)benzoate + S-adenosyl-L-homocysteine + H(+) [RHEA:44452]
Member: 4-hydroxybenzoate polyprenyltransferase (EC 2.5.1.39). Genes: coq2 (HCN44_008729, A0A835CUC1)
  an all-trans-polyprenyl diphosphate + 4-hydroxybenzoate = a 4-hydroxy-3-(all-trans-polyprenyl)benzoate + diphosphate [RHEA:44504]
  all-trans-decaprenyl diphosphate + 4-hydroxybenzoate = 4-hydroxy-3-(all-trans-decaprenyl)benzoate + diphosphate [RHEA:44564]
  all-trans-nonaprenyl diphosphate + 4-hydroxybenzoate = 4-hydroxy-3-(all-trans-nonaprenyl)benzoate + diphosphate [RHEA:17709]
Member: 3-demethoxyubiquinol 3-hydroxylase (EC 1.14.99.60). Genes: coq7 (HCN44_008962, A0A834XVJ3)
  a 5-methoxy-2-methyl-3-(all-trans-polyprenyl)benzene-1,4-diol + AH2 + O2 = a 3-demethylubiquinol + A + H2O [RHEA:50908]
Member: 4-hydroxy-3-methoxy-5-polyprenylbenzoate decarboxylase (EC 4.1.1.130). Genes: HCN44_001244 (A0A834XMD8)
  a 4-hydroxy-3-methoxy-5-(all-trans-polyprenyl)benzoate + H(+) = a 2-methoxy-6-(all-trans-polyprenyl)phenol + CO2 [RHEA:81179]
Member: 4-hydroxy-3-polyprenylbenzoate 5-hydroxylase (EC 1.14.15.45); 2-methoxy-6-polyprenylphenol 4-hydroxylase (EC 1.14.15.46). Genes: coq6 (HCN44_008967, A0A834XSV9)
  a 4-hydroxy-3-(all-trans-polyprenyl)benzoate + 2 reduced [2Fe-2S]-[ferredoxin] + O2 + 2 H(+) = a 3,4-dihydroxy-5-(all-trans-polyprenyl)benzoate + 2 oxidized [2Fe-2S]-[ferredoxin] + H2O [RHEA:81195]
  a 2-methoxy-6-(all-trans-polyprenyl)phenol + 2 reduced [2Fe-2S]-[ferredoxin] + O2 + 2 H(+) = a 2-methoxy-6-(all-trans-polyprenyl)benzene-1,4-diol + 2 oxidized [2Fe-2S]-[ferredoxin] + H2O [RHEA:81183]
Other members. Genes: HCN44_006510 (A0A835CVI3)
